Isopentenyl diphosphate biosynthesis via DXP pathway in Azospirillum ramasamyi

Class: Isoprenoid biosynthesis. Proteins placed by automatic annotation (unreviewed entries).

Sub-pathway: isopentenyl diphosphate from 1-deoxy-D-xylulose 5-phosphate
Step 1 of 6: 1-deoxy-D-xylulose-5-phosphate reductoisomerase (EC 1.1.1.267). Genes: dxr (DM194_03965, A0A2U9S3R8)
  2-C-methyl-D-erythritol 4-phosphate + NADP(+) = 1-deoxy-D-xylulose 5-phosphate + NADPH + H(+) [RHEA:13717]
Step 3 of 6: 4-(cytidine 5'-diphospho)-2-C-methyl-D-erythritol kinase (EC 2.7.1.148). Genes: ispE (DM194_25330, A0A2U9SDZ6)
  4-CDP-2-C-methyl-D-erythritol + ATP = 4-CDP-2-C-methyl-D-erythritol 2-phosphate + ADP + H(+) [RHEA:18437]
Step 4 of 6: 2-C-methyl-D-erythritol 2,4-cyclodiphosphate synthase (EC 4.6.1.12); 2-C-methyl-D-erythritol 4-phosphate cytidylyltransferase (EC 2.7.7.60). Genes: ispDF (DM194_04670, A0A2U9S7K9)
  4-CDP-2-C-methyl-D-erythritol 2-phosphate = 2-C-methyl-D-erythritol 2,4-cyclic diphosphate + CMP [RHEA:23864]
  2-C-methyl-D-erythritol 4-phosphate + CTP + H(+) = 4-CDP-2-C-methyl-D-erythritol + diphosphate [RHEA:13429]
Step 5 of 6: (E)-4-hydroxy-3-methylbut-2-enyl-diphosphate synthase (flavodoxin) (EC 1.17.7.3). Genes: ispG (DM194_10990, A0A2U9S855)
  (2E)-4-hydroxy-3-methylbut-2-enyl diphosphate + oxidized [flavodoxin] + H2O + 2 H(+) = 2-C-methyl-D-erythritol 2,4-cyclic diphosphate + reduced [flavodoxin] [RHEA:43604]
Step 6 of 6: 4-hydroxy-3-methylbut-2-enyl diphosphate reductase (EC 1.17.7.4). Genes: ispH (DM194_05065, A0A2U9S497)
  isopentenyl diphosphate + 2 oxidized [2Fe-2S]-[ferredoxin] + H2O = (2E)-4-hydroxy-3-methylbut-2-enyl diphosphate + 2 reduced [2Fe-2S]-[ferredoxin] + 2 H(+) [RHEA:24488]
  dimethylallyl diphosphate + 2 oxidized [2Fe-2S]-[ferredoxin] + H2O = (2E)-4-hydroxy-3-methylbut-2-enyl diphosphate + 2 reduced [2Fe-2S]-[ferredoxin] + 2 H(+) [RHEA:24825]
